Organism: Actinomyces radicidentis. Proteins placed by automatic annotation (unreviewed entries).

Sub-pathway: D-fructose 6-phosphate from N-acetylneuraminate
Step 3 of 5: N-acylglucosamine-6-phosphate 2-epimerase (EC 5.1.3.9). Genes: nanE (AXF14_00145, A0A109W1Y7)
  an N-acyl-D-glucosamine 6-phosphate = an N-acyl-D-mannosamine 6-phosphate [RHEA:23932]

Pathway: N-acetylneuraminate degradation (amino-sugar metabolism) in Actinomyces radicidentis.
